L-threonine biosynthesis in Halalkaliarchaeum desulfuricum

Class: Amino-acid biosynthesis. Proteins placed by automatic annotation (unreviewed entries).

Sub-pathway: L-threonine from L-aspartate
Step 1 of 5: aspartate kinase (EC 2.7.2.4). Genes: lysC (AArcSl_3282, A0A343TP65)
  L-aspartate + ATP = 4-phospho-L-aspartate + ADP [RHEA:23776]
Step 4 of 5: homoserine kinase (EC 2.7.1.39). Genes: thrB (AArcSl_2671, A0A343TMG7)
  L-homoserine + ATP = O-phospho-L-homoserine + ADP + H(+) [RHEA:13985]

Not placed at a step:
Other members. Genes: AArcSl_0783 (A0A343TH56), thrC3 (AArcSl_1834, A0A343TK38)
